One subsystem of AGORA2 Bradyrhizobium japonicum WSM2793, a genome-scale metabolic model of Bradyrhizobium japonicum WSM2793, version 2.01: 11 reactions and 19 genes.

reaction | equation | compartment | EC | gene rule | PMID
4-hydroxy-tetrahydrodipicolinate synthase | L-Aspartate 4-semialdehyde + Pyruvate <=> 4-hydroxy-tetrahydrodipicolinate + H2O + H+ | cytosol | - | 1038866.3.2050.peg or 1038866.3.3098.peg or 1038866.3.3344.peg or 1038866.3.4568.peg or 1038866.3.6552.peg or 1038866.3.6869.peg | -
4-hydroxy-tetrahydrodipicolinate reductase | 4-hydroxy-tetrahydrodipicolinate + H+ + NADH <=> H2O + NAD+ + 2,3,4,5-Tetrahydrodipicolinate | cytosol | - | 1038866.3.5353.peg | -
tetrahydrodipicolinate succinylase | H2O + Succinyl-CoA + 2,3,4,5-Tetrahydrodipicolinate => CoA + N-Succinyl-2-L-amino-6-oxoheptanedioate | cytosol | 2.3.1.117 | 1038866.3.1315.peg | -
succinyldiaminopimelate transaminase | 2-Oxoglutarate + N-Succinyl-LL-2,6-diaminoheptanedioate <=> L-glutamate + N-Succinyl-2-L-amino-6-oxoheptanedioate | cytosol | 2.6.1.17 | 1038866.3.5427_9.peg | -
Acetyl-L,L-diaminopimelate aminotransferase | 2-Oxoglutarate + N6-Acetyl-LL-2,6-diaminoheptanedioate <=> N Acetyl L 2 amino 6 oxopimelate + L-glutamate | cytosol | 2.6.1.- | 1038866.3.1005.peg or 1038866.3.1296.peg or 1038866.3.6097.peg or 1038866.3.8070.peg | -
N-acetyl-L,L-diaminopimelate deacetylase | H2O + N6-Acetyl-LL-2,6-diaminoheptanedioate <=> LL-2,6-Diaminoheptanedioate + Acetate | cytosol | 3.5.1.47 | 1038866.3.3008_17.peg | -
diaminopimelate epimerase | LL-2,6-Diaminoheptanedioate <=> meso-2,6-Diaminoheptanedioate | cytosol | 5.1.1.7 | A3AS_RS0117625 | -
diaminopimelate decarboxylase | meso-2,6-Diaminoheptanedioate + H+ => CO2 + L-lysine | cytosol | 4.1.1.20 | 1038866.3.7543_22.peg | -
Lysine 2,3-aminomutase (EC 5.4.3.2) | L-lysine <=> (3S)-3,6-Diaminohexanoate | cytosol | 5.4.3.2 | A3AS_RS0140300 | -
homocitrate synthase | Acetyl-CoA + 2-Oxoglutarate + H2O => CoA + H+ + Homocitrate | cytosol | 2.3.3.14 | A3AS_RS0121330 | -
succinyl-diaminopimelate desuccinylase | H2O + N-Succinyl-LL-2,6-diaminoheptanedioate => LL-2,6-Diaminoheptanedioate + Succinate | cytosol | 3.5.1.18 | 1038866.3.1317.peg | -

Subsystem: Lysine metabolism